A KEGG organism pathway
Organism: Metabacillus sp. B2-18 (Prokaryotes > Bacteria > Bacilli > Metabacillus)
Derived from the reference map by orthology, which does not show that the pathway is active here.

## Reaction sequence 1
(1) Acetyl-CoA <=> Acetyl phosphate. Acetyl-CoA + Orthophosphate <=> CoA + Acetyl phosphate (R00230, EC 2.3.1.8). Catalysed by phosphate acetyltransferase: pta (LPC09_24650).
(2) Acetyl phosphate <=> Acetate. ATP + Acetate <=> ADP + Acetyl phosphate (R00315, EC 2.7.2.1). Catalysed by acetate kinase: LPC09_18960.

## Reaction sequence 2 (genes listed for only part of it)
(1) Acetyl-CoA => Pyruvate. 2 Reduced ferredoxin + Acetyl-CoA + CO2 + 2 H+ <=> 2 Oxidized ferredoxin + Pyruvate + CoA (R01196, EC 1.2.7.11). Catalysed by 2-oxoglutarate/2-oxoacid ferredoxin oxidoreductase subunit alpha: LPC09_10090; 2-oxoglutarate/2-oxoacid ferredoxin oxidoreductase subunit beta: LPC09_10095.
(2) Pyruvate => Phosphoenolpyruvate. ATP + Pyruvate + Orthophosphate <=> AMP + Phosphoenolpyruvate + Diphosphate (R00206, EC 2.7.9.1). Catalysed by pyruvate, orthophosphate dikinase: ppdK (LPC09_05310).
(3) Phosphoenolpyruvate => Oxaloacetate. Orthophosphate + Oxaloacetate <=> H2O + Phosphoenolpyruvate + CO2 (R00345, EC 4.1.1.31). Catalysed by phosphoenolpyruvate carboxylase: ppc (LPC09_06675).
- Alternative to steps 2-3: Pyruvate => Oxaloacetate. ATP + Pyruvate + HCO3- <=> ADP + Orthophosphate + Oxaloacetate (R00344, EC 6.4.1.1). Catalysed by pyruvate carboxylase: pyc (LPC09_08925).
(4) Oxaloacetate => (S)-Malate. (S)-Malate + NAD+ <=> Oxaloacetate + NADH + H+ (R00342, EC 1.1.1.37). Catalysed by malate dehydrogenase: mdh (LPC09_18805).
(5) (S)-Malate <=> Fumarate. (S)-Malate <=> Fumarate + H2O (R01082, EC 4.2.1.2). Catalysed by fumarate hydratase, class I: LPC09_02610; fumarate hydratase, class II: fumC (LPC09_21110).
(6) Fumarate <=> Succinate. Quinone + Succinate <=> Hydroquinone + Fumarate (R02164, EC 1.3.5.1). Catalysed by succinate dehydrogenase flavoprotein subunit: sdhA (LPC09_18575); succinate dehydrogenase iron-sulfur subunit: sdhB (LPC09_18570); succinate dehydrogenase cytochrome b subunit: LPC09_18580.
(7) Succinate => Succinyl-CoA. ATP + Succinate + CoA <=> ADP + Orthophosphate + Succinyl-CoA (R00405, EC 6.2.1.5). Catalysed by succinyl-CoA synthetase alpha subunit: sucD (LPC09_09620); succinyl-CoA synthetase beta subunit: sucC (LPC09_09615).
(8) Succinyl-CoA => 2-Oxoglutarate. 2 Reduced ferredoxin + Succinyl-CoA + CO2 + 2 H+ <=> 2 Oxidized ferredoxin + 2-Oxoglutarate + CoA (R01197, EC 1.2.7.11, 1.2.7.3). Catalysed by 2-oxoglutarate/2-oxoacid ferredoxin oxidoreductase subunit alpha: LPC09_10090; 2-oxoglutarate/2-oxoacid ferredoxin oxidoreductase subunit beta: LPC09_10095.
(9) 2-Oxoglutarate => Isocitrate. Isocitrate + NADP+ <=> 2-Oxoglutarate + CO2 + NADPH + H+ (R00267, EC 1.1.1.42). Catalysed by isocitrate dehydrogenase: icd (LPC09_18810).
(10) Isocitrate => cis-Aconitate. Isocitrate <=> cis-Aconitate + H2O (R01900, EC 4.2.1.3). Catalysed by aconitate hydratase A / 2-methylisocitrate dehydratase: acnA (LPC09_10680).
(11) cis-Aconitate => Citrate. Citrate <=> cis-Aconitate + H2O (R01325, EC 4.2.1.3). Catalysed by aconitate hydratase A / 2-methylisocitrate dehydratase: acnA.
(12) Citrate => (3S)-Citryl-CoA. Reaction R01322. No gene is listed for this step.
(13) (3S)-Citryl-CoA => Oxaloacetate + Acetyl-CoA. Reaction R00354. No gene is listed for this step.

## Further reactions
- Acetyl-CoA => Malonyl-CoA. ATP + Acetyl-CoA + HCO3- <=> ADP + Orthophosphate + Malonyl-CoA (R00742, EC 6.4.1.2). Catalysed by acetyl-CoA carboxylase, biotin carboxylase subunit: LPC09_14440, accC (LPC09_16965), accC (LPC09_24415); acetyl-CoA carboxylase carboxyl transferase subunit alpha: accA (LPC09_18845); acetyl-CoA carboxylase carboxyl transferase subunit beta: accD (LPC09_18850); acetyl-CoA carboxylase biotin carboxyl carrier protein: LPC09_14460, accB (LPC09_16970), accB (LPC09_24420).
- (S)-Methylmalonyl-CoA => (R)-Methylmalonyl-CoA. (R)-Methylmalonyl-CoA <=> (S)-Methylmalonyl-CoA (R02765, EC 5.1.99.1). Catalysed by methylmalonyl-CoA/ethylmalonyl-CoA epimerase: mce (LPC09_16785).
- (R)-Methylmalonyl-CoA <=> Succinyl-CoA (R00833, EC 5.4.99.2). Catalysed by methylmalonyl-CoA mutase: scpA (LPC09_16830), LPC09_16835.
- Acetoacetyl-CoA => Acetyl-CoA. 2 Acetyl-CoA <=> CoA + Acetoacetyl-CoA (R00238, EC 2.3.1.9). Catalysed by acetyl-CoA C-acetyltransferase: LPC09_04410, LPC09_05840, LPC09_14605, LPC09_14615, LPC09_24525.
- Formate + Tetrahydrofolate => 10-Formyltetrahydrofolate. Tetrahydrofolate + Formate + ATP <=> ADP + Orthophosphate + 10-Formyltetrahydrofolate (R00943, EC 6.3.4.3). Catalysed by formate--tetrahydrofolate ligase: LPC09_15595.
- 10-Formyltetrahydrofolate => 5,10-Methenyltetrahydrofolate. 5,10-Methenyltetrahydrofolate + H2O <=> 10-Formyltetrahydrofolate + H+ (R01655, EC 3.5.4.9). Catalysed by methylenetetrahydrofolate dehydrogenase (NADP+) / methenyltetrahydrofolate cyclohydrolase: folD (LPC09_16950).
- 5,10-Methenyltetrahydrofolate => 5,10-Methylenetetrahydrofolate. 5,10-Methylenetetrahydrofolate + NADP+ <=> 5,10-Methenyltetrahydrofolate + NADPH (R01220, EC 1.5.1.5). Catalysed by methylenetetrahydrofolate dehydrogenase (NADP+) / methenyltetrahydrofolate cyclohydrolase: folD.
- Acetate => Acetyl-CoA. ATP + Acetate + CoA <=> AMP + Diphosphate + Acetyl-CoA (R00235, EC 6.2.1.1). Catalysed by acetyl-CoA synthetase: LPC09_19005, acsA (LPC09_19070).

Name of this pathway: Carbon fixation pathways in prokaryotes - Metabacillus sp. B2-18
KEGG pathway mebz00720
Class: Metabolism > Energy metabolism

## Modules complete in this genome
- Phosphate acetyltransferase-acetate kinase pathway, acetyl-CoA => acetate (M00579)
